Organism: Ideonella dechloratans. Proteins placed by automatic annotation (unreviewed entries).

Member: 3-deoxy-8-phosphooctulonate synthase (EC 2.5.1.55). Genes: kdsA (F7Q92_06715, A0A643FET4)
  D-arabinose 5-phosphate + phosphoenolpyruvate + H2O = 3-deoxy-alpha-D-manno-2-octulosonate-8-phosphate + phosphate [RHEA:14053]

Pathway: lipopolysaccharide biosynthesis (bacterial outer membrane biogenesis) in Ideonella dechloratans.
